Butanoate metabolism - Streptomyces rutgersensis
KEGG pathway srug00650
Organism: Streptomyces rutgersensis (Prokaryotes > Bacteria > Actinomycetota > Streptomyces)
Derived from the reference map by orthology, which does not show that the pathway is active here.
Class: Metabolism > Carbohydrate metabolism

GABA (gamma-Aminobutyrate) shunt (module M00027, complete in this genome)
(1) L-Glutamate => 4-Aminobutanoate. L-Glutamate <=> 4-Aminobutanoate + CO2 (R00261, EC 4.1.1.15). Catalysed by glutamate decarboxylase: F0345_07050.
(2) 4-Aminobutanoate <=> Succinate semialdehyde. 4-Aminobutanoate + 2-Oxoglutarate <=> Succinate semialdehyde + L-Glutamate (R01648, EC 2.6.1.19). Catalysed by 4-aminobutyrate aminotransferase / (S)-3-amino-2-methylpropionate transaminase / 5-aminovalerate transaminase: gabT (F0345_22145).
(3) Succinate semialdehyde => Succinate. Succinate semialdehyde + NAD+ + H2O <=> Succinate + NADH + H+ (R00713, EC 1.2.1.16). Catalysed by succinate-semialdehyde dehydrogenase / glutarate-semialdehyde dehydrogenase: F0345_06770, F0345_10395, F0345_20640, F0345_25655. Alternatively: Succinate semialdehyde + NADP+ + H2O <=> Succinate + NADPH + H+ (R00714, EC 1.2.1.16, 1.2.1.79). Catalysed by succinate-semialdehyde dehydrogenase / glutarate-semialdehyde dehydrogenase: F0345_06770, F0345_10395, F0345_20640, F0345_25655.

Ketone body biosynthesis, acetyl-CoA => acetoacetate/3-hydroxybutyrate/acetone (module M00088, partly present)
(1) Acetyl-CoA <=> Acetoacetyl-CoA. 2 Acetyl-CoA <=> CoA + Acetoacetyl-CoA (R00238, EC 2.3.1.16, 2.3.1.9). Catalysed by acetyl-CoA C-acetyltransferase: F0345_00640, F0345_00780, F0345_11425, F0345_18280, F0345_20890, F0345_25685, F0345_26035.
(2) Acetoacetyl-CoA + Acetyl-CoA => (S)-3-Hydroxy-3-methylglutaryl-CoA. Reaction R01978. No gene is listed for this step.
(3) (S)-3-Hydroxy-3-methylglutaryl-CoA => Acetoacetate + Acetyl-CoA. (S)-3-Hydroxy-3-methylglutaryl-CoA <=> Acetyl-CoA + Acetoacetate (R01360, EC 4.1.3.4). Catalysed by hydroxymethylglutaryl-CoA lyase: F0345_08900.
(4) Acetoacetate <=> (R)-3-Hydroxybutanoate. (R)-3-Hydroxybutanoate + NAD+ <=> Acetoacetate + NADH + H+ (R01361, EC 1.1.1.30). Catalysed by 3-hydroxybutyrate dehydrogenase: F0345_26845.
(5) From the product of step 3: Acetoacetate => Acetone. Reaction R01366. No gene is listed for this step.

Further reactions
Acetoacetate <=> Acetoacetyl-CoA. Succinyl-CoA + Acetoacetate <=> Succinate + Acetoacetyl-CoA (R00410, EC 2.8.3.5). Catalysed by 3-oxoacid CoA-transferase subunit A: F0345_01130; 3-oxoacid CoA-transferase subunit B: F0345_01135.
Acetoacetate => Acetoacetyl-CoA. ATP + Acetoacetate + CoA <=> AMP + Diphosphate + Acetoacetyl-CoA (R01357, EC 6.2.1.16). Catalysed by acetoacetyl-CoA synthetase: F0345_03050.
Succinate <=> Fumarate. Quinone + Succinate <=> Hydroquinone + Fumarate (R02164, EC 1.3.5.1). Catalysed by succinate dehydrogenase flavoprotein subunit: sdhA (F0345_02180), F0345_09930; succinate dehydrogenase iron-sulfur subunit: F0345_02175, sdhB (F0345_09935); succinate dehydrogenase cytochrome b subunit: F0345_02185, sdhC (F0345_09920); succinate dehydrogenase membrane anchor subunit: F0345_09925.
Pyruvate => (S)-2-Acetolactate. (S)-2-Acetolactate + CO2 <=> 2 Pyruvate (R00226, EC 2.2.1.6). Catalysed by acetolactate synthase I/II/III large subunit: F0345_08845, F0345_21470; acetolactate synthase I/III small subunit: ilvN (F0345_21475).
Pyruvate => Acetyl-CoA. 2 Reduced ferredoxin + Acetyl-CoA + CO2 + 2 H+ <=> 2 Oxidized ferredoxin + Pyruvate + CoA (R01196, EC 1.2.7.11). Catalysed by 2-oxoglutarate/2-oxoacid ferredoxin oxidoreductase subunit alpha: F0345_11065; 2-oxoglutarate/2-oxoacid ferredoxin oxidoreductase subunit beta: F0345_11070.
Butanal => Butanoyl-CoA. Butanal + CoA + NAD+ <=> Butanoyl-CoA + NADH + H+ (R01172, EC 1.2.1.10). Catalysed by acetaldehyde dehydrogenase: F0345_00820.
Crotonoyl-CoA <=> (S)-3-Hydroxybutanoyl-CoA. (S)-3-Hydroxybutanoyl-CoA <=> Crotonoyl-CoA + H2O (R03026, EC 4.2.1.17). Catalysed by enoyl-CoA hydratase: F0345_21205; 3-hydroxyacyl-CoA dehydrogenase / enoyl-CoA hydratase / 3-hydroxybutyryl-CoA epimerase: F0345_25690.
(S)-3-Hydroxybutanoyl-CoA <=> Acetoacetyl-CoA. (S)-3-Hydroxybutanoyl-CoA + NAD+ <=> Acetoacetyl-CoA + NADH + H+ (R01975, EC 1.1.1.35). Catalysed by 3-hydroxyacyl-CoA dehydrogenase / enoyl-CoA hydratase / 3-hydroxybutyryl-CoA epimerase: F0345_25690.
(S)-3-Hydroxybutanoyl-CoA <=> Acetoacetyl-CoA. (S)-3-Hydroxybutanoyl-CoA + NADP+ <=> Acetoacetyl-CoA + NADPH + H+ (R01976, EC 1.1.1.157). Catalysed by 3-hydroxybutyryl-CoA dehydrogenase: F0345_00965, F0345_04015, F0345_17420, F0345_20815, F0345_25105, F0345_26015.
(S)-3-Hydroxybutanoyl-CoA <=> (R)-3-Hydroxybutanoyl-CoA (R03276, EC 5.1.2.3). Catalysed by 3-hydroxyacyl-CoA dehydrogenase / enoyl-CoA hydratase / 3-hydroxybutyryl-CoA epimerase: F0345_25690.
Crotonoyl-CoA => Butanoyl-CoA. Butanoyl-CoA + NADP+ <=> Crotonoyl-CoA + NADPH + H+ (R09738, EC 1.3.1.86). Catalysed by crotonyl-CoA reductase: ccrA (F0345_25095).
Maleic acid <=> Fumarate (R01087, EC 5.2.1.1). Catalysed by maleate isomerase: F0345_19485.
2-Hydroxyglutarate <=> 2-Hydroxyglutaryl-CoA. Acetyl-CoA + 2-Hydroxyglutarate <=> Acetate + 2-Hydroxyglutaryl-CoA (R04000, EC 2.8.3.12). Catalysed by glutaconate CoA-transferase, subunit A: F0345_26025; glutaconate CoA-transferase, subunit B: F0345_26020.

Compounds on the reference map, across all species
Pyruvate; Acetyl-CoA; L-Glutamate; 2-Oxoglutarate; Succinate; Succinyl-CoA; Fumarate; Methanol; Butanoyl-CoA; Acetoacetate; Acetone; Succinate semialdehyde; Butanoic acid; Acetoacetyl-CoA; 4-Aminobutanoate; (S)-3-Hydroxy-3-methylglutaryl-CoA; (R)-Malate; Diacetyl; (R)-Acetoin; Crotonoyl-CoA; 4-Hydroxybutanoic acid; (R)-3-Hydroxybutanoate; (S)-3-Hydroxybutanoyl-CoA; Maleic acid; Butanal; (S)-Acetoin; Propan-2-ol; Vinylacetyl-CoA; Glutaconyl-1-CoA; Butanoylphosphate; 2-Hydroxyglutarate; (R,R)-Butane-2,3-diol; (S,S)-Butane-2,3-diol; 2-Hydroxyglutaryl-CoA; (R)-3-Hydroxybutanoyl-CoA; (R)-3-((R)-3-Hydroxybutanoyloxy)butanoate; (S)-2-Acetolactate; 1-Butanol; Poly-beta-hydroxybutyrate; 3-Butynoate; 3-Butyn-1-al; 3-Butyn-1-ol; 4-Hydroxybutyryl-CoA; Methyl acetate; meso-2,3-Butanediol; Propane; Butane

Modules complete in this genome
GABA (gamma-Aminobutyrate) shunt (M00027)

Related pathways
Glycolysis / Gluconeogenesis; Citrate cycle (TCA cycle); Alanine, aspartate and glutamate metabolism; Arginine and proline metabolism; Pyruvate metabolism; Vitamin B6 metabolism
